Lipoic acid metabolism - Thiothrix lacustris
KEGG pathway tlc00785
Organism: Thiothrix lacustris (Prokaryotes > Bacteria > other Gammaproteobacteria > Thiothrix)
The steps and any description are KEGG's general ones. This genome's genes are matched to them by orthology.
Class: Metabolism > Metabolism of cofactors and vitamins

Pyruvate oxidation, pyruvate => acetyl-CoA (module M00307, complete in this genome):
(1) Pyruvate + Thiamin diphosphate => 2-(alpha-Hydroxyethyl)thiamine diphosphate. Pyruvate + Thiamin diphosphate <=> 2-(alpha-Hydroxyethyl)thiamine diphosphate + CO2 (R00014, EC 1.2.4.1). Catalysed by pyruvate dehydrogenase E1 component: aceE (RCF98_08170), aceE (RCF98_17085).
(2) 2-(alpha-Hydroxyethyl)thiamine diphosphate + Enzyme N6-(lipoyl)lysine <=> [Dihydrolipoyllysine-residue acetyltransferase] S-acetyldihydrolipoyllysine + Thiamin diphosphate (R03270, EC 1.2.4.1). Catalysed by pyruvate dehydrogenase E1 component: aceE.
(3) [Dihydrolipoyllysine-residue acetyltransferase] S-acetyldihydrolipoyllysine => Acetyl-CoA + Enzyme N6-(dihydrolipoyl)lysine. Acetyl-CoA + Enzyme N6-(dihydrolipoyl)lysine <=> CoA + [Dihydrolipoyllysine-residue acetyltransferase] S-acetyldihydrolipoyllysine (R02569, EC 2.3.1.12). Catalysed by pyruvate dehydrogenase E2 component (dihydrolipoyllysine-residue acetyltransferase): RCF98_08165, aceF (RCF98_17090).
* Alternative to steps 1-3: Pyruvate => Acetyl-CoA. Pyruvate + CoA + NAD+ <=> Acetyl-CoA + CO2 + NADH + H+ (R00209, EC 1.2.1.104). Catalysed by pyruvate dehydrogenase E1 component: aceE; dihydrolipoyl dehydrogenase: lpdA (RCF98_08160), lpdA (RCF98_15450), lpdA (RCF98_17095); pyruvate dehydrogenase E2 component (dihydrolipoyllysine-residue acetyltransferase): RCF98_08165, aceF. Alternatively: 2 Reduced ferredoxin + Acetyl-CoA + CO2 + 2 H+ <=> 2 Oxidized ferredoxin + Pyruvate + CoA (R01196, EC 1.2.7.1). Catalysed by pyruvate ferredoxin oxidoreductase alpha subunit: RCF98_16840; pyruvate ferredoxin oxidoreductase beta subunit: RCF98_16835; pyruvate ferredoxin oxidoreductase gamma subunit: RCF98_16845.
(4) Enzyme N6-(dihydrolipoyl)lysine <=> Enzyme N6-(lipoyl)lysine. Enzyme N6-(dihydrolipoyl)lysine + NAD+ <=> Enzyme N6-(lipoyl)lysine + NADH + H+ (R07618, EC 1.8.1.4). Catalysed by dihydrolipoyl dehydrogenase: lpdA.

Lipoic acid biosynthesis, plants and bacteria, octanoyl-ACP => dihydrolipoyl-E2/H (module M00881, complete in this genome):
(1) Octanoyl-[acp] => [Lipoyl-carrier protein E2]-N6-octanoyl-L-lysine. Octanoyl-[acp] + Lipoyl-carrier protein E2 <=> [Lipoyl-carrier protein E2]-N6-octanoyl-L-lysine + Acyl-carrier protein (R12427, EC 2.3.1.181). Catalysed by lipoyl(octanoyl) transferase: lipB (RCF98_06125).
(2) [Lipoyl-carrier protein E2]-N6-octanoyl-L-lysine => Enzyme N6-(dihydrolipoyl)lysine. [Lipoyl-carrier protein E2]-N6-octanoyl-L-lysine + [Fe-S] cluster scaffold protein carrying a [4Fe-4S]2+ cluster + 2 S-Adenosyl-L-methionine + 2 Reduced [2Fe-2S] ferredoxin + 8 H+ <=> Enzyme N6-(dihydrolipoyl)lysine + [Fe-S] cluster scaffold protein + 2 Hydrogen sulfide + 4 Fe2+ + 2 L-Methionine + 2 5'-Deoxyadenosine + 2 Oxidized [2Fe-2S] ferredoxin (R12423, EC 2.8.1.8). Catalysed by lipoyl synthase: lipA (RCF98_10120).
(3) From the substrate of step 1: Octanoyl-[acp] => [Glycine cleavage system H]-N6-octanoyl-L-lysine. Octanoyl-[acp] + Glycine cleavage system H <=> [Glycine cleavage system H]-N6-octanoyl-L-lysine + Acyl-carrier protein (R12428, EC 2.3.1.181). Catalysed by lipoyl(octanoyl) transferase: lipB.
(4) [Glycine cleavage system H]-N6-octanoyl-L-lysine => Dihydrolipoylprotein. [Glycine cleavage system H]-N6-octanoyl-L-lysine + [Fe-S] cluster scaffold protein carrying a [4Fe-4S]2+ cluster + 2 S-Adenosyl-L-methionine + 2 Reduced [2Fe-2S] ferredoxin + 8 H+ <=> Dihydrolipoylprotein + [Fe-S] cluster scaffold protein + 2 Hydrogen sulfide + 4 Fe2+ + 2 L-Methionine + 2 5'-Deoxyadenosine + 2 Oxidized [2Fe-2S] ferredoxin (R12424, EC 2.8.1.8). Catalysed by lipoyl synthase: lipA.

Glycine cleavage system (module M00621, complete in this genome):
(1) Glycine + Lipoylprotein <=> [Protein]-S8-aminomethyldihydrolipoyllysine + CO2 (R03425, EC 1.4.4.2). Catalysed by glycine cleavage system P protein (glycine dehydrogenase): gcvP (RCF98_13790).
(2) [Protein]-S8-aminomethyldihydrolipoyllysine + Tetrahydrofolate <=> Dihydrolipoylprotein + 5,10-Methylenetetrahydrofolate + Ammonia (R04125, EC 2.1.2.10). Catalysed by glycine cleavage system T protein (aminomethyltransferase): gcvT (RCF98_13780).
(3) Dihydrolipoylprotein <=> Lipoylprotein. Dihydrolipoylprotein + NAD+ <=> Lipoylprotein + NADH + H+ (R03815, EC 1.8.1.4). Catalysed by dihydrolipoyl dehydrogenase: lpdA.
(4) From the substrate of step 2: Glycine + Tetrahydrofolate => Ammonia + 5,10-Methylenetetrahydrofolate. Glycine + Tetrahydrofolate + NAD+ <=> 5,10-Methylenetetrahydrofolate + Ammonia + CO2 + NADH + H+ (R01221, EC 1.4.1.27). Catalysed by glycine cleavage system P protein (glycine dehydrogenase): gcvP; dihydrolipoyl dehydrogenase: lpdA; glycine cleavage system T protein (aminomethyltransferase): gcvT; glycine cleavage system H protein: gcvH (RCF98_13785).

Further reactions:
* 2-Oxoglutarate + Thiamin diphosphate => 3-Carboxy-1-hydroxypropyl-ThPP. 2-Oxoglutarate + Thiamin diphosphate <=> 3-Carboxy-1-hydroxypropyl-ThPP + CO2 (R00621, EC 1.2.4.2). Catalysed by 2-oxoglutarate dehydrogenase E1 component: RCF98_00870, RCF98_02815.
* 3-Carboxy-1-hydroxypropyl-ThPP + Enzyme N6-(lipoyl)lysine <=> [Dihydrolipoyllysine-residue succinyltransferase] S-succinyldihydrolipoyllysine + Thiamin diphosphate (R03316, EC 1.2.4.2). Catalysed by 2-oxoglutarate dehydrogenase E1 component: RCF98_00870, RCF98_02815.
* [Dihydrolipoyllysine-residue succinyltransferase] S-glutaryldihydrolipoyllysine => Enzyme N6-(dihydrolipoyl)lysine + Glutaryl-CoA. Glutaryl-CoA + Enzyme N6-(dihydrolipoyl)lysine <=> CoA + [Dihydrolipoyllysine-residue succinyltransferase] S-glutaryldihydrolipoyllysine (R02571, EC 2.3.1.61). Catalysed by 2-oxoglutarate dehydrogenase E2 component (dihydrolipoamide succinyltransferase): odhB (RCF98_15445).
* [Dihydrolipoyllysine-residue succinyltransferase] S-succinyldihydrolipoyllysine => Succinyl-CoA + Enzyme N6-(dihydrolipoyl)lysine. Succinyl-CoA + Enzyme N6-(dihydrolipoyl)lysine <=> CoA + [Dihydrolipoyllysine-residue succinyltransferase] S-succinyldihydrolipoyllysine (R02570, EC 2.3.1.61). Catalysed by 2-oxoglutarate dehydrogenase E2 component (dihydrolipoamide succinyltransferase): odhB.

Modules complete in this genome:
* Glycine cleavage system (M00621)
* Pyruvate oxidation, pyruvate => acetyl-CoA (M00307)
* Lipoic acid biosynthesis, plants and bacteria, octanoyl-ACP => dihydrolipoyl-E2/H (M00881)
